L-threonine biosynthesis in Fructilactobacillus fructivorans

Class: Amino-acid biosynthesis. Proteins placed by automatic annotation (unreviewed entries).

Sub-pathway: L-threonine from L-aspartate
Step 1 of 5: aspartate kinase (EC 2.7.2.4). Genes: LfDm3_0703 (A0A0C1LYR8)
  L-aspartate + ATP = 4-phospho-L-aspartate + ADP [RHEA:23776]
Step 2 of 5: aspartate-semialdehyde dehydrogenase (EC 1.2.1.11). Genes: asd (LfDm3_0709, A0A0C1PQ69)
  L-aspartate 4-semialdehyde + phosphate + NADP(+) = 4-phospho-L-aspartate + NADPH + H(+) [RHEA:24284]
